A KEGG organism pathway
Organism: Glaciihabitans sp. INWT7 (Prokaryotes > Bacteria > Actinomycetota > Glaciihabitans)
Projected from a reference pathway through KEGG orthologs, so not all of it need apply to this organism.

Reactions:
* UDP-glucose => UDP-glucuronate. UDP-glucose + H2O + 2 NAD+ <=> UDP-glucuronate + 2 NADH + 2 H+ (R00286, EC 1.1.1.22). Catalysed by UDPglucose 6-dehydrogenase: F1C58_08635.
* L-Gulonate <=> L-Gulono-1,4-lactone. L-Gulono-1,4-lactone + H2O <=> L-Gulonate (R02933, EC 3.1.1.17). Catalysed by gluconolactonase: F1C58_12515.
* Ascorbate => L-Ascorbate 6-phosphate. Protein N(pi)-phospho-L-histidine + Ascorbate <=> Protein histidine + L-Ascorbate 6-phosphate (R07671, EC 2.7.1.194). Catalysed by ascorbate PTS system EIIA or EIIAB component: F1C58_02835; ascorbate PTS system EIIB component: F1C58_02840.
* L-Ribulose 5-phosphate <=> D-Xylulose 5-phosphate (R05850, EC 5.1.3.4). Catalysed by L-ribulose-5-phosphate 4-epimerase: F1C58_01865.
* D-Glucuronolactone <=> D-Glucarate. D-Glucuronolactone + NAD+ + 2 H2O <=> D-Glucarate + NADH + H+ (R02957, EC 1.2.1.3). Catalysed by aldehyde dehydrogenase (NAD+): F1C58_05855.
* 2,5-Dioxopentanoate <=> 2-Oxoglutarate. 2,5-Dioxopentanoate + NADP+ + H2O <=> 2-Oxoglutarate + NADPH + H+ (R00264, EC 1.2.1.3). Catalysed by aldehyde dehydrogenase (NAD+): F1C58_05855.

The pathway described above: Ascorbate and aldarate metabolism - Glaciihabitans sp. INWT7
KEGG pathway gln00053
Class: Metabolism > Carbohydrate metabolism
